MapMan bin: RNA biosynthesis > DNA-dependent RNA polymerase (Pol) complexes > regulatory subunits > subunit 3
Species: Arabidopsis thaliana
Database: MapMan bin assignment (Mercator4 X4, Ensembl Plants 39)
Identifier: 15.1.6.1
Parent bin: RNA biosynthesis > DNA-dependent RNA polymerase (Pol) complexes > regulatory subunits

Genes assigned to this bin (2):
- NRPB3 (DNA-directed RNA polymerase family protein)
- NRPE3B (DNA-directed RNA polymerase family protein)
